Quorum sensing - Nitrosarchaeum sp. AC2
KEGG pathway nic02024
Organism: Nitrosarchaeum sp. AC2 (Prokaryotes > Archaea > Nitrososphaerota > Nitrosarchaeum)
Genes are placed on KEGG's reference pathway by orthology. The organism may not use every step.
Class: Cellular Processes > Cellular community - prokaryotes

Genes
DSQ20_04090: anthranilate synthase component I [K01657; EC 4.1.3.27]
DSQ20_04085: aminodeoxychorismate/anthranilate synthase component II [K01658; EC 4.1.3.27]
DSQ20_06740: 3-hydroxy-5-phosphonooxypentane-2,4-dione thiolase [K08321; EC 2.3.1.245]
DSQ20_03270: ABC transporter substrate-binding protein [K02035]
DSQ20_05895: ABC transporter permease [K02033]
DSQ20_05900: ABC transporter permease [K02034]
DSQ20_06690: ABC transporter ATP-binding protein [K02031]
DSQ20_03500: ABC transporter ATP-binding protein [K02032]
secY (DSQ20_02245): preprotein translocase subunit SecY [K03076]
ftsY (DSQ20_02215): signal recognition particle-docking protein FtsY [K03110]
DSQ20_02955: signal recognition particle protein [K03106; EC 3.6.5.4]
